Organism: Arachis duranensis
Source: PlantRegMap
Method: promoter motif matches that lie in conserved elements or pass the FunTFBS conservation filter

Targets with a functional binding site (FunTFBS) (9):
Aradu.V7KHD, Aradu.U3WDL, Aradu.YQS82, Aradu.V5M4A, Aradu.545W2, Aradu.662UI, Aradu.Z0G82, Aradu.AXF3F, Aradu.PLD9H

Targets with a motif in a conserved element (86):
Aradu.PQ78G, Aradu.9J7QT, Aradu.3D2PD, Aradu.H9B5W, Aradu.XM6E6, Aradu.R0CN0, Aradu.WH5CT, Aradu.TI7E8, Aradu.M1RRB, Aradu.20H38, Aradu.ZP4JC, Aradu.54JGZ, Aradu.EET0S, Aradu.UZX8A, Aradu.JGT0L, Aradu.PD509, Aradu.LI04Q, Aradu.H6JMG, Aradu.21AU1, Aradu.ZJQ7J, Aradu.7PN0I, Aradu.6CQ40, Aradu.412P9, Aradu.Q3KFX, Aradu.W6YW9,
Aradu.DPC97, Aradu.G318V, Aradu.D5C91, Aradu.P3LVP, Aradu.7BI0U, Aradu.6PP4L, Aradu.HCK7Q, Aradu.G3TGK, Aradu.8Z92W, Aradu.646M1, Aradu.L0TFU, Aradu.N3E1R, Aradu.RNZ97, Aradu.Q4MBZ, Aradu.1K9RY, Aradu.1V1I5, Aradu.T45BF, Aradu.C46M1, Aradu.N8G7F, Aradu.E1IHW, Aradu.NYP4Z, Aradu.D5HGS, Aradu.VZ4PC, Aradu.E4VZP, Aradu.NND8Q,
Aradu.UB9SW, Aradu.CU60X, Aradu.3T7HX, Aradu.N49RI, Aradu.8R77K, Aradu.ZPZ45, Aradu.P391D, Aradu.BMZ84, Aradu.46DHP, Aradu.G6U9L, Aradu.RED3H, Aradu.DB2L3, Aradu.ANS8T, Aradu.8PH35, Aradu.7M0PQ, Aradu.V7UXH, Aradu.60D44, Aradu.NUY55, Aradu.CQ85M, Aradu.RKV4F, Aradu.GMY4S, Aradu.PM16R, Aradu.TQ9JU, Aradu.P9IHD, Aradu.206DU,
Aradu.Q1NTT, Aradu.7NI0J, Aradu.9L9XR, Aradu.Z6WPM, Aradu.T8SPL, Aradu.9P5ZV, Aradu.GLM5E, Aradu.RU466, Aradu.BG4DW, Aradu.LAA50, Aradu.I8M07

Regulon: Aradu.M9GL4 targets
